A KEGG organism pathway
Organism: Roseomonas fluvialis (Prokaryotes > Bacteria > Alphaproteobacteria > Roseomonas)
The steps and any description are KEGG's general ones. This genome's genes are matched to them by orthology.
Only part of this genome's gene assignments is listed here.

## Reaction sequence 1
(1) L-Glutamate => L-Glutamyl 5-phosphate. ATP + L-Glutamate <=> ADP + L-Glutamyl 5-phosphate (R00239, EC 2.7.2.11). Catalysed by glutamate 5-kinase: proB1 (Rmf_40400).
(2) L-Glutamyl 5-phosphate => L-Glutamate 5-semialdehyde. L-Glutamate 5-semialdehyde + Orthophosphate + NADP+ <=> L-Glutamyl 5-phosphate + NADPH + H+ (R03313, EC 1.2.1.41). Catalysed by glutamate-5-semialdehyde dehydrogenase: proA (Rmf_40450).
(3) L-Glutamate 5-semialdehyde <=> (S)-1-Pyrroline-5-carboxylate. L-Glutamate 5-semialdehyde <=> (S)-1-Pyrroline-5-carboxylate + H2O (R03314). Non-enzymatic.
(4) (S)-1-Pyrroline-5-carboxylate <=> L-Proline. L-Proline + NADP+ <=> (S)-1-Pyrroline-5-carboxylate + NADPH + H+ (R01251, EC 1.5.1.2). Catalysed by pyrroline-5-carboxylate reductase: proC (Rmf_48110).

## Reaction sequence 2 (genes listed for only part of it)
(1) L-Arginine => Agmatine. Reaction R00566.
(2) Agmatine => Putrescine. Agmatine + H2O <=> Putrescine + Urea (R01157, EC 3.5.3.11). Catalysed by agmatinase: Rmf_45240.
(3) New starting compound: S-Adenosyl-L-methionine => S-Adenosylmethioninamine. S-Adenosyl-L-methionine + H+ <=> S-Adenosylmethioninamine + CO2 (R00178, EC 4.1.1.50). Catalysed by S-adenosylmethionine decarboxylase: Rmf_29460.
(4) S-Adenosylmethioninamine + Putrescine => Spermidine. S-Adenosylmethioninamine + Putrescine <=> 5'-Methylthioadenosine + Spermidine (R01920, EC 2.5.1.16). Catalysed by spermidine synthase: Rmf_07450, speE (Rmf_29450).

## Further reactions
* N4-Acetylaminobutanal => 4-Acetamidobutanoate. N4-Acetylaminobutanal + NAD+ + H2O <=> 4-Acetamidobutanoate + NADH + H+ (R05050, EC 1.2.1.3). Catalysed by aldehyde dehydrogenase (NAD+): Rmf_19180, Rmf_21020.
* (S)-1-Pyrroline-5-carboxylate <=> L-Proline. L-Proline + NAD+ <=> (S)-1-Pyrroline-5-carboxylate + NADH + H+ (R01248, EC 1.5.1.2). Catalysed by pyrroline-5-carboxylate reductase: proC.
* L-Ornithine => Putrescine. L-Ornithine <=> Putrescine + CO2 (R00670, EC 4.1.1.17). Catalysed by ornithine decarboxylase: Rmf_12940, Rmf_45620.
* 4-Guanidinobutanamide => 4-Guanidinobutanoate. 4-Guanidinobutanamide + H2O <=> 4-Guanidinobutanoate + Ammonia (R03180, EC 3.5.1.4). Catalysed by amidase: Rmf_07280, Rmf_08580, Rmf_35510.
* 4-Guanidinobutanoate <=> 4-Aminobutanoate. 4-Guanidinobutanoate + H2O <=> 4-Aminobutanoate + Urea (R01990, EC 3.5.3.7). Catalysed by guanidinobutyrase: gbuA (Rmf_14680).
* Octopine => L-Arginine. Octopine + H2O + Acceptor <=> L-Arginine + Pyruvate + Reduced acceptor (R12707). Catalysed by octopine oxidase subunit A: Rmf_20870; octopine oxidase subunit B: Rmf_20840.
* 4-Aminobutyraldehyde => 4-Aminobutanoate. 4-Aminobutyraldehyde + NADP+ + H2O <=> 4-Aminobutanoate + NADPH + H+ (R01986, EC 1.2.1.3). Catalysed by aldehyde dehydrogenase (NAD+): Rmf_19180, Rmf_21020.
* 4-Aminobutyraldehyde => 4-Aminobutanoate. 4-Aminobutyraldehyde + NAD+ + H2O <=> 4-Aminobutanoate + NADH + H+ (R02549, EC 1.2.1.3). Catalysed by aldehyde dehydrogenase (NAD+): Rmf_19180, Rmf_21020.
* Creatinine <=> Creatine. Creatinine + H2O <=> Creatine (R01884, EC 3.5.2.10). Catalysed by creatinine amidohydrolase: Rmf_11780, Rmf_13650.
* Creatinine => N-Methylhydantoin. Creatinine + H2O <=> N-Methylhydantoin + Ammonia (R02922, EC 3.5.4.21). Catalysed by cytosine/creatinine deaminase: Rmf_46790.
* N-Methylhydantoin <=> N-Carbamoylsarcosine. ATP + N-Methylhydantoin + 2 H2O <=> ADP + Orthophosphate + N-Carbamoylsarcosine (R03187, EC 3.5.2.14). Catalysed by N-methylhydantoinase A: Rmf_45880; N-methylhydantoinase B: Rmf_00080, hyuB_1 (Rmf_28610), Rmf_41880.
* L-1-Pyrroline-3-hydroxy-5-carboxylate => Hydroxyproline. Hydroxyproline + NAD+ <=> L-1-Pyrroline-3-hydroxy-5-carboxylate + NADH + H+ (R03291, EC 1.5.1.2). Catalysed by pyrroline-5-carboxylate reductase: proC.
* L-1-Pyrroline-3-hydroxy-5-carboxylate => Hydroxyproline. Hydroxyproline + NADP+ <=> L-1-Pyrroline-3-hydroxy-5-carboxylate + NADPH + H+ (R03293, EC 1.5.1.2). Catalysed by pyrroline-5-carboxylate reductase: proC.
* L-erythro-4-Hydroxyglutamate => (4R)-4-Hydroxy-2-oxoglutarate. L-erythro-4-Hydroxyglutamate + 2-Oxoglutarate <=> (4R)-4-Hydroxy-2-oxoglutarate + L-Glutamate (R05052, EC 2.6.1.1). Catalysed by aspartate aminotransferase: aatA_1 (Rmf_33670), aatA_2 (Rmf_33690).
* L-erythro-4-Hydroxyglutamate => (4R)-4-Hydroxy-2-oxoglutarate. D-Aspartate + (4R)-4-Hydroxy-2-oxoglutarate <=> Oxaloacetate + L-erythro-4-Hydroxyglutamate (R05053, EC 2.6.1.21). Catalysed by D-alanine transaminase: Rmf_24790.
* Peptide => L-Proline. Peptide + H2O <=> L-Proline + Peptide (R00135, EC 3.4.11.5). Catalysed by proline iminopeptidase: Rmf_09790.

The pathway described above: Arginine and proline metabolism - Roseomonas fluvialis
KEGG pathway rfl00330
Class: Metabolism > Amino acid metabolism

## Modules complete in this genome
* Proline biosynthesis, glutamate => proline (M00015)
